Peptidyl-diphthamide biosynthesis in Conidiobolus coronatus NRRL 28638

Class: Protein modification. Proteins placed by automatic annotation (unreviewed entries).

Member: 2-(3-amino-3-carboxypropyl)histidine synthase (EC 2.5.1.108). Genes: CONCODRAFT_82954 (A0A137PHL9)
  L-histidyl-[translation elongation factor 2] + S-adenosyl-L-methionine = 2-[(3S)-amino-3-carboxypropyl]-L-histidyl-[translation elongation factor 2] + S-methyl-5'-thioadenosine + H(+) [RHEA:36783]
Member: diphthine methyl ester synthase (EC 2.1.1.314). Genes: CONCODRAFT_49231 (A0A137P7G0)
  2-[(3S)-amino-3-carboxypropyl]-L-histidyl-[translation elongation factor 2] + 4 S-adenosyl-L-methionine = diphthine methyl ester-[translation elongation factor 2] + 4 S-adenosyl-L-homocysteine + 3 H(+) [RHEA:42652]
Member. Genes: CONCODRAFT_42482 (A0A137NYX0)
  [3Fe-4S](1+)-[protein] + Fe(2+)-[Dph3] = [3Fe-4S](0)-[protein] + Fe(3+)-[Dph3] [RHEA:71235]
  2 [3Fe-4S](0)-[protein] + 2 Fe(2+)-[Dph3] + NADH = 2 [4Fe-4S](1+)-[protein] + 2 [Dph3] + NAD(+) + H(+) [RHEA:71239]
Other members. Genes: CONCODRAFT_83747 (A0A137PDB6)
